# Slc26a1
Organism: Mus musculus (translated from human by orthology)
Identifier: P58735
Protein name: Sulfate anion transporter 1

Regulation collected from pathway and interaction resources:
1. E2f4 (Transcription factor E2F4) regulates transcription of Slc26a1 [HTRIdb; PMID 17531812]